A KEGG organism pathway
Organism: Solenopsis invicta (red fire ant) (Eukaryotes > Animals > Insects > Hymenoptera)
Projected from a reference pathway through KEGG orthologs, so not all of it need apply to this organism.

Reaction sequence 1 (genes listed for only part of it):
Step 1: (6Z,9Z,12Z,15Z,18Z,21Z)-Tetracosahexaenoyl-CoA => (2E,6Z,9Z,12Z,15Z,18Z,21Z)-Tetracosaheptaenoyl-CoA. Reaction R07934. No gene is listed for this step.
Step 2: (2E,6Z,9Z,12Z,15Z,18Z,21Z)-Tetracosaheptaenoyl-CoA => (3R,6Z,9Z,12Z,15Z,18Z,21Z)-3-Hydroxytetracosahexaenoyl-CoA. (3R,6Z,9Z,12Z,15Z,18Z,21Z)-3-Hydroxytetracosahexaenoyl-CoA <=> (2E,6Z,9Z,12Z,15Z,18Z,21Z)-Tetracosaheptaenoyl-CoA + H2O (R07935, EC 4.2.1.119). Catalysed by (3R)-3-hydroxyacyl-CoA dehydrogenase / 3a,7a,12a-trihydroxy-5b-cholest-24-enoyl-CoA hydratase / enoyl-CoA hydratase 2: Mfe2 (105192979).
Step 3: (3R,6Z,9Z,12Z,15Z,18Z,21Z)-3-Hydroxytetracosahexaenoyl-CoA => (6Z,9Z,12Z,15Z,18Z,21Z)-3-Oxotetracosahexaenoyl-CoA. (3R,6Z,9Z,12Z,15Z,18Z,21Z)-3-Hydroxytetracosahexaenoyl-CoA + NAD+ <=> (6Z,9Z,12Z,15Z,18Z,21Z)-3-Oxotetracosahexaenoyl-CoA + NADH + H+ (R07936, EC 1.1.1.-). Catalysed by (3R)-3-hydroxyacyl-CoA dehydrogenase / 3a,7a,12a-trihydroxy-5b-cholest-24-enoyl-CoA hydratase / enoyl-CoA hydratase 2: Mfe2.
Step 4: (6Z,9Z,12Z,15Z,18Z,21Z)-3-Oxotetracosahexaenoyl-CoA => (4Z,7Z,10Z,13Z,16Z,19Z)-Docosahexaenoyl-CoA. (4Z,7Z,10Z,13Z,16Z,19Z)-Docosahexaenoyl-CoA + Acetyl-CoA <=> CoA + (6Z,9Z,12Z,15Z,18Z,21Z)-3-Oxotetracosahexaenoyl-CoA (R07937, EC 2.3.1.176). Catalysed by sterol carrier protein 2: ScpX (105201416).
Step 5: New starting compound: (6Z,9Z,12Z,15Z,18Z)-Tetracosapentaenoyl-CoA => (2E,6Z,9Z,12Z,15Z,18Z)-Tetracosahexaenoyl-CoA. Reaction R07950. No gene is listed for this step.
Step 6: (2E,6Z,9Z,12Z,15Z,18Z)-Tetracosahexaenoyl-CoA => (3R,6Z,9Z,12Z,15Z,18Z)-3-Hydroxytetracosapentaenoyl-CoA. (3R,6Z,9Z,12Z,15Z,18Z)-3-Hydroxytetracosapentaenoyl-CoA <=> (2E,6Z,9Z,12Z,15Z,18Z)-Tetracosahexaenoyl-CoA + H2O (R07951, EC 4.2.1.119). Catalysed by (3R)-3-hydroxyacyl-CoA dehydrogenase / 3a,7a,12a-trihydroxy-5b-cholest-24-enoyl-CoA hydratase / enoyl-CoA hydratase 2: Mfe2.
Step 7: (3R,6Z,9Z,12Z,15Z,18Z)-3-Hydroxytetracosapentaenoyl-CoA => (6Z,9Z,12Z,15Z,18Z)-3-Oxotetracosapentaenoyl-CoA. (3R,6Z,9Z,12Z,15Z,18Z)-3-Hydroxytetracosapentaenoyl-CoA + NAD+ <=> (6Z,9Z,12Z,15Z,18Z)-3-Oxotetracosapentaenoyl-CoA + NADH + H+ (R07952, EC 1.1.1.-). Catalysed by (3R)-3-hydroxyacyl-CoA dehydrogenase / 3a,7a,12a-trihydroxy-5b-cholest-24-enoyl-CoA hydratase / enoyl-CoA hydratase 2: Mfe2.
Step 8: (6Z,9Z,12Z,15Z,18Z)-3-Oxotetracosapentaenoyl-CoA => (4Z,7Z,10Z,13Z,16Z)-Docosapentaenoyl-CoA. (4Z,7Z,10Z,13Z,16Z)-Docosapentaenoyl-CoA + Acetyl-CoA <=> CoA + (6Z,9Z,12Z,15Z,18Z)-3-Oxotetracosapentaenoyl-CoA (R07953, EC 2.3.1.176). Catalysed by sterol carrier protein 2: ScpX.

Further reactions:
  Palmitoyl-CoA => 3-Oxostearoyl-CoA + CO2 + CoA. Malonyl-CoA + Palmitoyl-CoA <=> 3-Oxostearoyl-CoA + CoA + CO2 (R07758, EC 2.3.1.199). Catalysed by elongation of very long chain fatty acids protein 6: Baldspot (105201104).
  3-Oxostearoyl-CoA + NADPH + H+ => NADP+ + 3-Hydroxyoctadecanoyl-CoA. 3-Oxostearoyl-CoA + NADPH + H+ <=> 3-Hydroxyoctadecanoyl-CoA + NADP+ (R07759, EC 1.1.1.330). Catalysed by 17beta-estradiol 17-dehydrogenase / very-long-chain 3-oxoacyl-CoA reductase: 105199091.
  3-Hydroxyoctadecanoyl-CoA => (2E)-Octadecenoyl-CoA. 3-Hydroxyoctadecanoyl-CoA <=> (2E)-Octadecenoyl-CoA + H2O (R07760, EC 4.2.1.134). Catalysed by very-long-chain (3R)-3-hydroxyacyl-CoA dehydratase: Hacd2 (105197427), Hacd1 (105200204).
  NADPH + H+ + (2E)-Octadecenoyl-CoA => Stearoyl-CoA. (2E)-Octadecenoyl-CoA + NADPH + H+ <=> Stearoyl-CoA + NADP+ (R07761, EC 1.3.1.93). Catalysed by very-long-chain enoyl-CoA reductase: Sc2 (105193039).
  Stearoyl-CoA => Oleoyl-CoA. Stearoyl-CoA + 2 Ferrocytochrome b5 + Oxygen + 2 H+ <=> Oleoyl-CoA + 2 Ferricytochrome b5 + 2 H2O (R02222, EC 1.14.19.1). Catalysed by stearoyl-CoA desaturase (Delta-9 desaturase): 105192910, 105193361, 105194093, 105197000, 105197657, 105200008, 105200010, 105201323, 105201595, 105204968, 105206232, 113002658, 113005334, 120356831, 120357122.
  Palmitoyl-CoA => Palmitoleoyl-CoA. Palmitoyl-CoA + 2 Ferrocytochrome b5 + Oxygen + 2 H+ <=> Palmitoleoyl-CoA + 2 Ferricytochrome b5 + 2 H2O (R12173, EC 1.14.19.1). Catalysed by stearoyl-CoA desaturase (Delta-9 desaturase): 105192910, 105193361, 105194093, 105197000, 105197657, 105200008, 105200010, 105201323, 105201595, 105204968, 105206232, 113002658, 113005334, 120356831, 120357122.

Other genes on the map:
  105193147: elongation of very long chain fatty acids protein 1 [K10247; EC 2.3.1.199]
  105195651: elongation of very long chain fatty acids protein AAEL008004 isoform X3 [K10247; EC 2.3.1.199]
  105200079: elongation of very long chain fatty acids protein 4 [K10249; EC 2.3.1.199]
  105201228: elongation of very long chain fatty acids protein 4 [K10249; EC 2.3.1.199]
  105206101: elongation of very long chain fatty acids protein AAEL008004 isoform X1 [K10249; EC 2.3.1.199]
  105206102: elongation of very long chain fatty acids protein AAEL008004-like isoform X1 [K10249; EC 2.3.1.199]
  105206542: elongation of very long chain fatty acids protein 4 isoform X1 [K10249; EC 2.3.1.199]
  bond (105207288): elongation of very long chain fatty acids protein 4 [K10249; EC 2.3.1.199]
  105196722: elongation of very long chain fatty acids protein AAEL008004 [K10250; EC 2.3.1.199]
  105205086: elongation of very long chain fatty acids protein [K10250; EC 2.3.1.199]
  105205458: elongation of very long chain fatty acids protein 7 [K10250; EC 2.3.1.199]
  105205885: elongation of very long chain fatty acids protein AAEL008004 isoform X1 [K10250; EC 2.3.1.199]
  105207261: elongation of very long chain fatty acids protein [K10250; EC 2.3.1.199]
  105207270: elongation of very long chain fatty acids protein [K10250; EC 2.3.1.199]
  105207307: elongation of very long chain fatty acids protein AAEL008004 [K10250; EC 2.3.1.199]
  120357012: elongation of very long chain fatty acids protein 1-like [K10250; EC 2.3.1.199]
  105200135: peroxisomal acyl-coenzyme
  105200386: probable peroxisomal acyl-coenzyme
  105201679: peroxisomal acyl-coenzyme
  105205394: peroxisomal acyl-coenzyme
  105205895: peroxisomal acyl-coenzyme
  113004268: peroxisomal acyl-coenzyme

This pathway is Biosynthesis of unsaturated fatty acids - Solenopsis invicta (red fire ant).
KEGG pathway soc01040
Class: Metabolism > Lipid metabolism

Modules complete in this genome:
  Fatty acid elongation in endoplasmic reticulum (M00415)
